Organism: Triticum aestivum
Source: MapMan bin assignment (PLAZA 5.0)

Genes assigned to this bin (8):
- TraesCS7A03G0575400
- LOC123121979 (chitinase-like protein 1)
- LOC123112469 (chitinase-like protein 1)
- TraesCS3A03G0968300
- TraesCS7B03G0380700
- LOC123104220 (chitinase-like protein 1)
- LOC123165361 (chitinase-like protein 1)
- LOC123080210 (chitinase-like protein 1)

MapMan bin: Cell wall organisation > cellulose > cellulose-hemicellulose network assembly > regulatory protein (CTL)
Identifier: 21.1.2.1
Parent bin: Cell wall organisation > cellulose > cellulose-hemicellulose network assembly
